Ligand: mdka
Organism: Danio rerio

Receptors in cell-cell communication lists:
- ITGA4_ITGB1: listed by CellChatDB; MK signalling; secreted signaling; PMID 28356350
- ITGA6_ITGB1_1: listed by CellChatDB; MK signalling; secreted signaling; PMID 28356350
- ITGA6_ITGB1_2: listed by CellChatDB; MK signalling; secreted signaling; PMID 28356350
- alk (ALK tyrosine kinase receptor): listed by CellChatDB; MK signalling; secreted signaling; PMID 19459784
- lrp1aa: listed by CellChatDB; MK signalling; secreted signaling; PMID 28356350
- lrp1ab: listed by CellChatDB; MK signalling; secreted signaling; PMID 28356350
- ptprz1a: listed by CellChatDB; MK signalling; secreted signaling; PMID 28356350
- sdc2: listed by CellChatDB; MK signalling; secreted signaling; PMID 28356350
- sdc4: listed by CellChatDB; MK signalling; secreted signaling; PMID 28356350